Pathway: Protein export - Pyrenophora tritici-repentis
KEGG pathway ptrr03060
Organism: Pyrenophora tritici-repentis (Eukaryotes > Fungi > Ascomycetes > Dothideomycetes)
Genes are placed on KEGG's reference pathway by orthology. The organism may not use every step.
Class: Genetic Information Processing > Folding, sorting and degradation

Genes:
PtrM4_028630 (6339772): (RefSeq) ArsA, ATPase involved in chromosome partitioning [K01551; EC 7.3.2.7, 7.3.-.-]
PtrM4_022670 (6338356): signal recognition particle subunit SRP14 [K03104]
PtrM4_078950 (90955922): signal recognition particle subunit SRP19 [K03105]
PtrM4_127200 (6347780): (RefSeq) Ffh, Signal recognition particle GTPase [K03106; EC 3.6.5.4]
PtrM4_120370 (6343276): signal recognition particle subunit SRP68 [K03107]
PtrM4_130440 (6349090): signal recognition particle subunit SRP72 [K03108]
PtrM4_041580 (6345497): protein transport protein SEC61 subunit gamma and related proteins [K07342]
PtrM4_129100 (90957430): protein transport protein SEC61 subunit beta [K09481]
PtrM4_051270 (6344866): (RefSeq) HSP70 multi-domain protein [K09490; EC 5.6.1.10]
PtrM4_079020 (6348806): translocation protein SEC63 [K09540]
PtrM4_084200 (90956069): mitochondrial inner membrane protease subunit 1 [K09647; EC 3.4.21.-]
PtrM4_118270 (6343101): mitochondrial inner membrane protease subunit 2 [K09648; EC 3.4.21.-]
PtrM4_110130 (6343710): protein transport protein SEC61 subunit alpha [K10956]
PtrM4_072670 (6349452): signal recognition particle receptor subunit beta [K12272]
PtrM4_119600 (6343210): translocation protein SEC62 [K12275]
PtrM4_013430 (6339246): signal peptidase complex subunit 1 [K12946; EC 3.4.-.-]
PtrM4_146420 (6346871): (RefSeq) LepB, Signal peptidase I [K13280; EC 3.4.21.89]
PtrM4_011000 (6339751): small glutamine-rich tetratricopeptide repeat-containing protein alpha [K16365]
PtrM4_014480 (6339302): Golgi to ER traffic protein 4 [K23387]
PtrM4_016210 (6338832): ubiquitin-like protein 4 [K23388]
PtrM4_006030 (6339553): SRP-independent targeting protein 2 [K27164]
PtrM4_016550 (6339451): SRP-independent targeting protein 3 [K27165]
